Pathway: Arginine biosynthesis - Drosophila simulans
KEGG pathway dsi00220
Organism: Drosophila simulans (Eukaryotes > Animals > Insects > Diptera)
The steps and any description are KEGG's general ones. This genome's genes are matched to them by orthology.
Class: Metabolism > Amino acid metabolism

Ornithine-ammonia cycle (module M00978, partly present):
Step 1: Ammonia => L-Glutamine. ATP + L-Glutamate + Ammonia <=> ADP + Orthophosphate + L-Glutamine (R00253, EC 6.3.1.2). Catalysed by glutamine synthetase: Dsim_GD17021 (Dsimw501_GD17021), Dsim_GD23002 (Dsimw501_GD23002).
Step 2: L-Glutamine => Carbamoyl phosphate. 2 ATP + L-Glutamine + HCO3- + H2O <=> 2 ADP + Orthophosphate + L-Glutamate + Carbamoyl phosphate (R00575, EC 6.3.5.5). Catalysed by carbamoyl-phosphate synthase / aspartate carbamoyltransferase / dihydroorotase: Dsim_r (Dsimw501_GD24842).
Step 3: Carbamoyl phosphate => L-Citrulline. Reaction R01398. No gene is listed for this step.
Step 4: L-Citrulline => N-(L-Arginino)succinate. ATP + L-Citrulline + L-Aspartate <=> AMP + Diphosphate + N-(L-Arginino)succinate (R01954, EC 6.3.4.5). Catalysed by argininosuccinate synthase: Dsim_GD19536 (Dsimw501_GD19536).
Step 5: N-(L-Arginino)succinate => L-Arginine. N-(L-Arginino)succinate <=> Fumarate + L-Arginine (R01086, EC 4.3.2.1). Catalysed by argininosuccinate lyase: Dsim_GD22377 (Dsimw501_GD22377).
Step 6: L-Arginine => CO2 + Ammonia. Reaction R13308. No gene is listed for this step.

Further reactions:
  N-Acetylornithine => L-Ornithine. N-Acetylornithine + H2O <=> Acetate + L-Ornithine (R00669, EC 3.5.1.14). Catalysed by aminoacylase: Dsim_GD20998 (Dsimw501_GD20998), Dsim_GD20999 (Dsimw501_GD20999), Dsim_GD21000 (Dsimw501_GD21000), Dsim_GD21001 (Dsimw501_GD21001), Dsim_GD20996 (Dsimw501_GD20996), Dsim_GD20716 (Dsimw501_GD20716), Dsim_GD20717 (Dsimw501_GD20717).
  L-Arginine => L-Ornithine + Urea. L-Arginine + H2O <=> L-Ornithine + Urea (R00551, EC 3.5.3.1). Catalysed by arginase: Dsim_GD16510 (Dsimw501_GD16510).
  L-Glutamate <=> Ammonia. L-Glutamate + NAD+ + H2O <=> 2-Oxoglutarate + Ammonia + NADH + H+ (R00243, EC 1.4.1.3). Catalysed by glutamate dehydrogenase (NAD(P)+): Dsim_GD18391 (Dsimw501_GD18391), Dsim_GD18335 (Dsimw501_GD18335).
  L-Glutamate <=> Ammonia. L-Glutamate + NADP+ + H2O <=> 2-Oxoglutarate + Ammonia + NADPH + H+ (R00248, EC 1.4.1.3). Catalysed by glutamate dehydrogenase (NAD(P)+): Dsim_GD18391, Dsim_GD18335.
  L-Arginine <=> L-Citrulline. 2 L-Arginine + 4 Oxygen + 3 NADPH + 3 H+ <=> 2 Nitric oxide + 2 L-Citrulline + 3 NADP+ + 4 H2O (R00557, EC 1.14.13.39). Catalysed by nitric-oxide synthase, brain: Dsim_GD22223 (Dsimw501_GD22223).
  L-Glutamine => Ammonia. L-Glutamine + H2O <=> L-Glutamate + Ammonia (R00256, EC 3.5.1.2, 6.3.5.5). Catalysed by glutaminase: Dsim_GD25822 (Dsimw501_GD25822); carbamoyl-phosphate synthase / aspartate carbamoyltransferase / dihydroorotase: Dsim_r.
  2-Oxoglutarate => L-Glutamate. L-Alanine + 2-Oxoglutarate <=> Pyruvate + L-Glutamate (R00258, EC 2.6.1.2). Catalysed by alanine transaminase: Dsim_GD17120 (Dsimw501_GD17120), Dsim_GD11952 (Dsimw501_GD11952).
  2-Oxoglutarate => L-Glutamate. L-Aspartate + 2-Oxoglutarate <=> Oxaloacetate + L-Glutamate (R00355, EC 2.6.1.1). Catalysed by aspartate aminotransferase, cytoplasmic: Dsim_GD11164 (Dsimw501_GD11164); aspartate aminotransferase, mitochondrial: Dsim_GD22881 (Dsimw501_GD22881).
